Regulon: Peinf101Scf00358g02010 targets (part 5 of 8)
Species: Petunia inflata
Database: PlantRegMap
Method: promoter scan with the factor's binding motif, no further support

Genes with the motif in their promoter, continued:
Peinf101Scf00889g10029, Peinf101Scf00889g10036, Peinf101Scf00889g10037, Peinf101Scf00889g11011, Peinf101Scf00889g11033, Peinf101Scf00889g11040, Peinf101Scf00889g12031, Peinf101Scf00889g12034, Peinf101Scf00889g12038, Peinf101Scf00889g12044, Peinf101Scf00889g12047, Peinf101Scf00889g13027, Peinf101Scf00889g13029, Peinf101Scf00889g14037, Peinf101Scf00889g15034, Peinf101Scf00889g15037, Peinf101Scf00889g17001, Peinf101Scf00889g17014, Peinf101Scf00889g18032, Peinf101Scf00889g19017, Peinf101Scf00889g19036, Peinf101Scf00889g19037, Peinf101Scf00889g20004, Peinf101Scf00889g20029, Peinf101Scf00889g20030,
Peinf101Scf00889g22002, Peinf101Scf00889g22038, Peinf101Scf00889g22043, Peinf101Scf00889t08001, Peinf101Scf00890g03001, Peinf101Scf00890g07010, Peinf101Scf00890g08003, Peinf101Scf00890g09017, Peinf101Scf00890g09019, Peinf101Scf00890g09020, Peinf101Scf00891g00001, Peinf101Scf00896g03004, Peinf101Scf00896g03008, Peinf101Scf00898g00006, Peinf101Scf00898g01016, Peinf101Scf00898g01018, Peinf101Scf00898g02009, Peinf101Scf00898g03002, Peinf101Scf00898g05017, Peinf101Scf00898g05033, Peinf101Scf00898g05037, Peinf101Scf00899g00016, Peinf101Scf00899g00020, Peinf101Scf00900g01006, Peinf101Scf00900g03006,
Peinf101Scf00900g03018, Peinf101Scf00900g04006, Peinf101Scf00901g02003, Peinf101Scf00901g02009, Peinf101Scf00901g04011, Peinf101Scf00901g05005, Peinf101Scf00902g01002, Peinf101Scf00902g01028, Peinf101Scf00903g00006, Peinf101Scf00904g01016, Peinf101Scf00904g02002, Peinf101Scf00904g02006, Peinf101Scf00904g02021, Peinf101Scf00904g02024, Peinf101Scf00904g02029, Peinf101Scf00904t01001, Peinf101Scf00905g00011, Peinf101Scf00905g02002, Peinf101Scf00905g02013, Peinf101Scf00906g00013, Peinf101Scf00906g00015, Peinf101Scf00906g01007, Peinf101Scf00906g03008, Peinf101Scf00906g05012, Peinf101Scf00906g08011,
Peinf101Scf00906g10017, Peinf101Scf00906g10020, Peinf101Scf00906g10021, Peinf101Scf00906g10025, Peinf101Scf00909g00003, Peinf101Scf00909g01009, Peinf101Scf00909g01011, Peinf101Scf00909g04001, Peinf101Scf00909g05014, Peinf101Scf00909g07001, Peinf101Scf00909g08007, Peinf101Scf00909g09006, Peinf101Scf00909g16001, Peinf101Scf00909g17003, Peinf101Scf00909t10001, Peinf101Scf00911g01021, Peinf101Scf00911g05013, Peinf101Scf00911g07012, Peinf101Scf00911g09014, Peinf101Scf00914g00017, Peinf101Scf00914g00018, Peinf101Scf00914g01016, Peinf101Scf00914g04003, Peinf101Scf00914g04011, Peinf101Scf00914g04022,
Peinf101Scf00914g06022, Peinf101Scf00914g06025, Peinf101Scf00914g06031, Peinf101Scf00914g07015, Peinf101Scf00914g07037, Peinf101Scf00914g07041, Peinf101Scf00914g07042, Peinf101Scf00914g07045, Peinf101Scf00914g07050, Peinf101Scf00914g07060, Peinf101Scf00916g00002, Peinf101Scf00918g01001, Peinf101Scf00918g03024, Peinf101Scf00918g04006, Peinf101Scf00918g05003, Peinf101Scf00918g05021, Peinf101Scf00918g05023, Peinf101Scf00919g00001, Peinf101Scf00919g02011, Peinf101Scf00920g01020, Peinf101Scf00921g02005, Peinf101Scf00921g04006, Peinf101Scf00921g10010, Peinf101Scf00923g01004, Peinf101Scf00923g02020,
Peinf101Scf00923g04006, Peinf101Scf00923g06028, Peinf101Scf00923g06029, Peinf101Scf00923g06033, Peinf101Scf00923g06036, Peinf101Scf00923t06001, Peinf101Scf00925g00011, Peinf101Scf00925g04005, Peinf101Scf00925g06020, Peinf101Scf00925g06023, Peinf101Scf00925g08015, Peinf101Scf00925g10002, Peinf101Scf00925g13011, Peinf101Scf00925g15019, Peinf101Scf00925g17001, Peinf101Scf00925g17011, Peinf101Scf00925g19016, Peinf101Scf00925g20017, Peinf101Scf00925g20018, Peinf101Scf00925g22001, Peinf101Scf00926g00006, Peinf101Scf00926g01020, Peinf101Scf00926g02003, Peinf101Scf00926g02010, Peinf101Scf00926g03010,
Peinf101Scf00926g05010, Peinf101Scf00926g06013, Peinf101Scf00926g07008, Peinf101Scf00926t00001, Peinf101Scf00927g00003, Peinf101Scf00927g00018, Peinf101Scf00927g00022, Peinf101Scf00928g02003, Peinf101Scf00928g02016, Peinf101Scf00928g02020, Peinf101Scf00928g03013, Peinf101Scf00928g04019, Peinf101Scf00928g04022, Peinf101Scf00928g04028, Peinf101Scf00928g05010, Peinf101Scf00928g06010, Peinf101Scf00928g06025, Peinf101Scf00928g06037, Peinf101Scf00928g06047, Peinf101Scf00928g06048, Peinf101Scf00928g06051, Peinf101Scf00928g08025, Peinf101Scf00928g09003, Peinf101Scf00928g09007, Peinf101Scf00928g09012,
Peinf101Scf00928g14004, Peinf101Scf00928t06001, Peinf101Scf00928t06003, Peinf101Scf00928t08001, Peinf101Scf00930g00020, Peinf101Scf00930g00021, Peinf101Scf00930g00023, Peinf101Scf00930g01009, Peinf101Scf00930g02010, Peinf101Scf00930g02014, Peinf101Scf00930g05002, Peinf101Scf00930g11001, Peinf101Scf00930g13006, Peinf101Scf00930g13009, Peinf101Scf00930g13010, Peinf101Scf00930g14007, Peinf101Scf00930g14010, Peinf101Scf00930g17010, Peinf101Scf00931g02012, Peinf101Scf00931g05034, Peinf101Scf00932g00011, Peinf101Scf00932g02021, Peinf101Scf00932g02025, Peinf101Scf00935g01003, Peinf101Scf00936g00011,
Peinf101Scf00936g04007, Peinf101Scf00936g04013, Peinf101Scf00936g05013, Peinf101Scf00936g05015, Peinf101Scf00936g07010, Peinf101Scf00936t05001, Peinf101Scf00938g03001, Peinf101Scf00938g03009, Peinf101Scf00939g02004, Peinf101Scf00944g02008, Peinf101Scf00944g04003, Peinf101Scf00945t00001, Peinf101Scf00946g02007, Peinf101Scf00946g02008, Peinf101Scf00946g03006, Peinf101Scf00946t04001, Peinf101Scf00947g00004, Peinf101Scf00947g00007, Peinf101Scf00947g01007, Peinf101Scf00947g02007, Peinf101Scf00947g05005, Peinf101Scf00947g07009, Peinf101Scf00947g08014, Peinf101Scf00947g08015, Peinf101Scf00947g08016,
Peinf101Scf00947g10004, Peinf101Scf00947g10005, Peinf101Scf00949g01005, Peinf101Scf00950g00005, Peinf101Scf00950g05001, Peinf101Scf00951g10008, Peinf101Scf00951g15014, Peinf101Scf00951g19010, Peinf101Scf00952g00011, Peinf101Scf00954g01013, Peinf101Scf00954g04014, Peinf101Scf00955g01007, Peinf101Scf00955g01023, Peinf101Scf00957g00021, Peinf101Scf00957g01004, Peinf101Scf00957g02017, Peinf101Scf00957g02022, Peinf101Scf00957g02028, Peinf101Scf00957g02031, Peinf101Scf00957g02035, Peinf101Scf00958g00004, Peinf101Scf00958g04016, Peinf101Scf00959g00005, Peinf101Scf00959g02003, Peinf101Scf00959g02027,
Peinf101Scf00959g03008, Peinf101Scf00959g04032, Peinf101Scf00959g05013, Peinf101Scf00959g07009, Peinf101Scf00959g10011, Peinf101Scf00959g11006, Peinf101Scf00959g12012, Peinf101Scf00960g00012, Peinf101Scf00960g03008, Peinf101Scf00961g00006, Peinf101Scf00961g01001, Peinf101Scf00961g01002, Peinf101Scf00961g03019, Peinf101Scf00961g04006, Peinf101Scf00961g04020, Peinf101Scf00961g05011, Peinf101Scf00961g05014, Peinf101Scf00961g06020, Peinf101Scf00961g06025, Peinf101Scf00961g08042, Peinf101Scf00961g08049, Peinf101Scf00961g08051, Peinf101Scf00961g08056, Peinf101Scf00961g09026, Peinf101Scf00961g10016,
Peinf101Scf00961g10020, Peinf101Scf00961g11013, Peinf101Scf00961g11015, Peinf101Scf00961t05001, Peinf101Scf00961t06001, Peinf101Scf00962g00017, Peinf101Scf00962g01006, Peinf101Scf00962g01026, Peinf101Scf00962g01034, Peinf101Scf00962g01038, Peinf101Scf00962g02021, Peinf101Scf00962g03023, Peinf101Scf00962g03028, Peinf101Scf00962g03033, Peinf101Scf00962g04031, Peinf101Scf00962g04036, Peinf101Scf00962g04037, Peinf101Scf00962g05016, Peinf101Scf00962g05025, Peinf101Scf00962g06017, Peinf101Scf00962g06019, Peinf101Scf00962g07033, Peinf101Scf00962g07044, Peinf101Scf00962g08025, Peinf101Scf00962g09004,
Peinf101Scf00962g10043, Peinf101Scf00962g11018, Peinf101Scf00962g12001, Peinf101Scf00962g12004, Peinf101Scf00962g12026, Peinf101Scf00962g12028, Peinf101Scf00962g13021, Peinf101Scf00962g13030, Peinf101Scf00962g14017, Peinf101Scf00962g14023, Peinf101Scf00962g14028, Peinf101Scf00962g14029, Peinf101Scf00962g15022, Peinf101Scf00962g15024, Peinf101Scf00962g15026, Peinf101Scf00962g15028, Peinf101Scf00962g16019, Peinf101Scf00962g16028, Peinf101Scf00962g17013, Peinf101Scf00962g18034, Peinf101Scf00962g18044, Peinf101Scf00962g19006, Peinf101Scf00962g19018, Peinf101Scf00962g19026, Peinf101Scf00962g20003,
Peinf101Scf00962g20011, Peinf101Scf00962g22007, Peinf101Scf00962g22029, Peinf101Scf00962g22040, Peinf101Scf00962g23018, Peinf101Scf00962g23029, Peinf101Scf00962g23032, Peinf101Scf00962g23034, Peinf101Scf00962g23035, Peinf101Scf00962g24011, Peinf101Scf00962g24035, Peinf101Scf00962g25002, Peinf101Scf00962g25029, Peinf101Scf00962g26012, Peinf101Scf00962g26074, Peinf101Scf00962t10001, Peinf101Scf00963g00010, Peinf101Scf00963g00011, Peinf101Scf00965g00009, Peinf101Scf00967g03012, Peinf101Scf00967g03014, Peinf101Scf00967g08014, Peinf101Scf00967g13007, Peinf101Scf00968g00011, Peinf101Scf00968g01015,
Peinf101Scf00968g01017, Peinf101Scf00968g02006, Peinf101Scf00968g02018, Peinf101Scf00968g03016, Peinf101Scf00968g03017, Peinf101Scf00968g04018, Peinf101Scf00968g04029, Peinf101Scf00968g05013, Peinf101Scf00968g06012, Peinf101Scf00968g06019, Peinf101Scf00968g07023, Peinf101Scf00968g09031, Peinf101Scf00968g09033, Peinf101Scf00969g01022, Peinf101Scf00969g01025, Peinf101Scf00969g02029, Peinf101Scf00969g03014, Peinf101Scf00969g03024, Peinf101Scf00969g04019, Peinf101Scf00969g04022, Peinf101Scf00969g05018, Peinf101Scf00969g05020, Peinf101Scf00969g05022, Peinf101Scf00969g05027, Peinf101Scf00969g07014,
Peinf101Scf00970g03004, Peinf101Scf00971g00006, Peinf101Scf00972g01009, Peinf101Scf00973g00016, Peinf101Scf00973g01014, Peinf101Scf00973g02006, Peinf101Scf00973g02017, Peinf101Scf00973g02028, Peinf101Scf00973g02031, Peinf101Scf00973g04002, Peinf101Scf00973g04010, Peinf101Scf00973g05007, Peinf101Scf00973g06042, Peinf101Scf00973g06046, Peinf101Scf00973g06050, Peinf101Scf00974g01012, Peinf101Scf00974g02016, Peinf101Scf00974g03012, Peinf101Scf00974g06004, Peinf101Scf00974g07001, Peinf101Scf00974g08001, Peinf101Scf00974g14016, Peinf101Scf00974g14018, Peinf101Scf00974g16007, Peinf101Scf00974g18005,
Peinf101Scf00974g18006, Peinf101Scf00974g19002, Peinf101Scf00974g19008, Peinf101Scf00974g20007, Peinf101Scf00974g20009, Peinf101Scf00974g22010, Peinf101Scf00974t01001, Peinf101Scf00974t02002, Peinf101Scf00975g05004, Peinf101Scf00976g03008, Peinf101Scf00976g07005, Peinf101Scf00977g00010, Peinf101Scf00978g04017, Peinf101Scf00979g00024, Peinf101Scf00979g00025, Peinf101Scf00979g02022, Peinf101Scf00980g00012, Peinf101Scf00980g00013, Peinf101Scf00981g00006, Peinf101Scf00981g00007, Peinf101Scf00981g01019, Peinf101Scf00981g01026, Peinf101Scf00981g01028, Peinf101Scf00981g01034, Peinf101Scf00982g00003,
Peinf101Scf00982g00009, Peinf101Scf00982g00010, Peinf101Scf00982g01004, Peinf101Scf00982g03027, Peinf101Scf00982g03029, Peinf101Scf00982g03030, Peinf101Scf00982g06019, Peinf101Scf00982g06021, Peinf101Scf00982g08031, Peinf101Scf00982g08033, Peinf101Scf00982g08038, Peinf101Scf00983g01011, Peinf101Scf00984g03008, Peinf101Scf00984g04018, Peinf101Scf00985g01003, Peinf101Scf00985g01007, Peinf101Scf00985g02002, Peinf101Scf00985g03013, Peinf101Scf00985g04010, Peinf101Scf00985g04016, Peinf101Scf00985g06015, Peinf101Scf00985g06019, Peinf101Scf00985g07003, Peinf101Scf00985g08002, Peinf101Scf00985g08016,
Peinf101Scf00985g08017, Peinf101Scf00986g00010, Peinf101Scf00987g00002, Peinf101Scf00989g00001, Peinf101Scf00990g00012, Peinf101Scf00990g01010, Peinf101Scf00990g01012, Peinf101Scf00990g01014, Peinf101Scf00992g00019, Peinf101Scf00992g01019, Peinf101Scf00992g01021, Peinf101Scf00992g02008, Peinf101Scf00992g03006, Peinf101Scf00992g03018, Peinf101Scf00992g04011, Peinf101Scf00992g04022, Peinf101Scf00992g04024, Peinf101Scf00992g04036, Peinf101Scf00994g01005, Peinf101Scf00994g03007, Peinf101Scf00994g05019, Peinf101Scf00994g05021, Peinf101Scf00994g05022, Peinf101Scf00995g02001, Peinf101Scf00995g07006,
Peinf101Scf00995g09004, Peinf101Scf00995g12001, Peinf101Scf00997g00004, Peinf101Scf00997g07023, Peinf101Scf00997g08001, Peinf101Scf00998g01004, Peinf101Scf00998g01016, Peinf101Scf00998g02002, Peinf101Scf00999g01006, Peinf101Scf00999g01020, Peinf101Scf00999g01023, Peinf101Scf00999g02027, Peinf101Scf00999g02029, Peinf101Scf00999g03014, Peinf101Scf00999g03037, Peinf101Scf00999g03040, Peinf101Scf01000g00017, Peinf101Scf01001g00009, Peinf101Scf01001g00010, Peinf101Scf01001g00032, Peinf101Scf01001g00037, Peinf101Scf01001g00038, Peinf101Scf01001g00040, Peinf101Scf01004g00006, Peinf101Scf01004g00009,
Peinf101Scf01005g01004, Peinf101Scf01005g01012, Peinf101Scf01005g01017, Peinf101Scf01005g03020, Peinf101Scf01005g03024, Peinf101Scf01005g03026, Peinf101Scf01007g00006, Peinf101Scf01007g02016, Peinf101Scf01007g02017, Peinf101Scf01007g04013, Peinf101Scf01007g07008, Peinf101Scf01007g07013, Peinf101Scf01008g02002, Peinf101Scf01008g03006, Peinf101Scf01008g03022, Peinf101Scf01008g03024, Peinf101Scf01009g01008, Peinf101Scf01009g02016, Peinf101Scf01009g04002, Peinf101Scf01009g04011, Peinf101Scf01009g06011, Peinf101Scf01011g00006, Peinf101Scf01013g00006, Peinf101Scf01015g00016, Peinf101Scf01016g00019,
Peinf101Scf01016g01003, Peinf101Scf01016g03002, Peinf101Scf01016g03017, Peinf101Scf01016g04017, Peinf101Scf01016g05002, Peinf101Scf01016g06023, Peinf101Scf01016g08016, Peinf101Scf01016g08020, Peinf101Scf01018g01008, Peinf101Scf01018g01009, Peinf101Scf01018g03012, Peinf101Scf01018g03013, Peinf101Scf01020g01019, Peinf101Scf01020g02002, Peinf101Scf01020g02007, Peinf101Scf01020g02037, Peinf101Scf01020g02039, Peinf101Scf01021g07007, Peinf101Scf01021g08009, Peinf101Scf01021g08010, Peinf101Scf01021g09001, Peinf101Scf01021t07001, Peinf101Scf01025g00007, Peinf101Scf01026g07009, Peinf101Scf01026g08007,
Peinf101Scf01027g00002, Peinf101Scf01027g00020, Peinf101Scf01027g00023, Peinf101Scf01029g00009, Peinf101Scf01030g05019, Peinf101Scf01030g05020, Peinf101Scf01030g05024, Peinf101Scf01031g00008, Peinf101Scf01031g03003, Peinf101Scf01031g04023, Peinf101Scf01031g04031, Peinf101Scf01032g02003, Peinf101Scf01032g03001, Peinf101Scf01032g03002, Peinf101Scf01032g03007, Peinf101Scf01032g03008, Peinf101Scf01032g03035, Peinf101Scf01033g00004, Peinf101Scf01033g00009, Peinf101Scf01033g01003, Peinf101Scf01033g01008, Peinf101Scf01033g01017, Peinf101Scf01033g01019, Peinf101Scf01033g03009, Peinf101Scf01033g03012,
Peinf101Scf01034g01005, Peinf101Scf01034g01017, Peinf101Scf01034g01026, Peinf101Scf01034g02005, Peinf101Scf01035g00016, Peinf101Scf01035g00019, Peinf101Scf01035g00027, Peinf101Scf01035g01031, Peinf101Scf01035g01033, Peinf101Scf01035g01034, Peinf101Scf01035g02002, Peinf101Scf01035g03004, Peinf101Scf01035g04001, Peinf101Scf01035g04004, Peinf101Scf01035g04018, Peinf101Scf01035g04028, Peinf101Scf01035g04036, Peinf101Scf01035g05036, Peinf101Scf01035g06002, Peinf101Scf01035g06003, Peinf101Scf01035g06007, Peinf101Scf01035g06013, Peinf101Scf01035g06017, Peinf101Scf01035g06063, Peinf101Scf01036g00013,
Peinf101Scf01036g01024, Peinf101Scf01036g01031, Peinf101Scf01036g01038, Peinf101Scf01036t00001, Peinf101Scf01037g04011, Peinf101Scf01037g05009, Peinf101Scf01038g00014, Peinf101Scf01040g00001, Peinf101Scf01043g00018, Peinf101Scf01043g01002, Peinf101Scf01043g05013, Peinf101Scf01043g06013, Peinf101Scf01043g06024, Peinf101Scf01043g06025, Peinf101Scf01043g06028, Peinf101Scf01044g00007, Peinf101Scf01044g01024, Peinf101Scf01044g02005, Peinf101Scf01044g02029, Peinf101Scf01044g02035, Peinf101Scf01044g02039, Peinf101Scf01044g03027, Peinf101Scf01044g03029, Peinf101Scf01044g03033, Peinf101Scf01044g04013,
Peinf101Scf01044g04054, Peinf101Scf01044g04060, Peinf101Scf01044g05025, Peinf101Scf01044g05033, Peinf101Scf01044g05036, Peinf101Scf01044g06064, Peinf101Scf01044g06065, Peinf101Scf01044g06069, Peinf101Scf01044g06070, Peinf101Scf01044g06075, Peinf101Scf01046g00012, Peinf101Scf01046g04002, Peinf101Scf01046g10015, Peinf101Scf01046g15007, Peinf101Scf01047g00007, Peinf101Scf01047g02019, Peinf101Scf01047g03025, Peinf101Scf01047g03026, Peinf101Scf01047g03028, Peinf101Scf01047g06016, Peinf101Scf01047g07004, Peinf101Scf01047g08017, Peinf101Scf01047g08021, Peinf101Scf01047g08023, Peinf101Scf01047t08001,
Peinf101Scf01048g01006, Peinf101Scf01048g02004, Peinf101Scf01048g03014, Peinf101Scf01050g00003, Peinf101Scf01050g00016, Peinf101Scf01050g02006, Peinf101Scf01050g03011, Peinf101Scf01050g03013, Peinf101Scf01050g08011, Peinf101Scf01050g09005, Peinf101Scf01050t02001, Peinf101Scf01051g01001, Peinf101Scf01054g01012, Peinf101Scf01055g02003, Peinf101Scf01055g04002, Peinf101Scf01057g02002, Peinf101Scf01057g03030, Peinf101Scf01057g03031, Peinf101Scf01057g03037, Peinf101Scf01057g03044, Peinf101Scf01057g04001, Peinf101Scf01057g06002, Peinf101Scf01057g06016, Peinf101Scf01057g06027, Peinf101Scf01057g07012,
Peinf101Scf01057g07014, Peinf101Scf01059g01013, Peinf101Scf01059g01019, Peinf101Scf01061g02003, Peinf101Scf01061g04001, Peinf101Scf01061g04014, Peinf101Scf01061g06007, Peinf101Scf01061g09010, Peinf101Scf01061g10013, Peinf101Scf01063g02004, Peinf101Scf01063g02013, Peinf101Scf01063g03015, Peinf101Scf01063g03019, Peinf101Scf01063g05019, Peinf101Scf01063g05020, Peinf101Scf01063g08004, Peinf101Scf01063g08006, Peinf101Scf01063g09010, Peinf101Scf01063g10013, Peinf101Scf01063g11002, Peinf101Scf01063g12014, Peinf101Scf01063g13015, Peinf101Scf01063g13016, Peinf101Scf01063g14029, Peinf101Scf01063g14031,
Peinf101Scf01063g14032, Peinf101Scf01063g14035, Peinf101Scf01063g15017, Peinf101Scf01063g15019, Peinf101Scf01063t13001, Peinf101Scf01064g01004, Peinf101Scf01064g01014, Peinf101Scf01064g01019, Peinf101Scf01064g05005, Peinf101Scf01065g00017, Peinf101Scf01065g01059, Peinf101Scf01065g01060, Peinf101Scf01065g01067, Peinf101Scf01065g01073, Peinf101Scf01065t01002, Peinf101Scf01067g00006, Peinf101Scf01068g01017, Peinf101Scf01068g01018, Peinf101Scf01069g00024, Peinf101Scf01069g00025, Peinf101Scf01069g00026, Peinf101Scf01070g00012, Peinf101Scf01071g01026, Peinf101Scf01071g01029, Peinf101Scf01072g00012,
Peinf101Scf01072g00015, Peinf101Scf01073g00012, Peinf101Scf01073g01006, Peinf101Scf01074g00002, Peinf101Scf01074g00036, Peinf101Scf01074g00040, Peinf101Scf01074g00049, Peinf101Scf01075g00001, Peinf101Scf01075g00002, Peinf101Scf01075g03009, Peinf101Scf01075g04015, Peinf101Scf01077g00019, Peinf101Scf01077g01018, Peinf101Scf01077g01027, Peinf101Scf01077g02016, Peinf101Scf01077g03002, Peinf101Scf01077g03012, Peinf101Scf01077g04025, Peinf101Scf01077g05004, Peinf101Scf01077g05021, Peinf101Scf01077g06017, Peinf101Scf01077g07007, Peinf101Scf01077g07018, Peinf101Scf01077g08021, Peinf101Scf01077g08024,
Peinf101Scf01077g08025, Peinf101Scf01077g13014, Peinf101Scf01077g13023, Peinf101Scf01077g13024, Peinf101Scf01077g13025, Peinf101Scf01077g15027, Peinf101Scf01077g15028, Peinf101Scf01077g16017, Peinf101Scf01077g17031, Peinf101Scf01077g19008, Peinf101Scf01077g19020, Peinf101Scf01077g20012, Peinf101Scf01077g20025, Peinf101Scf01077g20030, Peinf101Scf01077g20031, Peinf101Scf01077g20034, Peinf101Scf01077t12001, Peinf101Scf01078g03006, Peinf101Scf01079g00005, Peinf101Scf01079g01012, Peinf101Scf01082g00002, Peinf101Scf01082g00016, Peinf101Scf01082g00017, Peinf101Scf01082g00020, Peinf101Scf01082g02008,
Peinf101Scf01083g00012, Peinf101Scf01084g00010, Peinf101Scf01086g01011, Peinf101Scf01086g02011, Peinf101Scf01092g00021, Peinf101Scf01093g02005, Peinf101Scf01093g05007, Peinf101Scf01093g06017, Peinf101Scf01093g10008, Peinf101Scf01093g14017, Peinf101Scf01095g00012, Peinf101Scf01097g01008, Peinf101Scf01097g01011, Peinf101Scf01097g03011, Peinf101Scf01097g06002, Peinf101Scf01097g07008, Peinf101Scf01097g08014, Peinf101Scf01097g08016, Peinf101Scf01097g08017, Peinf101Scf01097g08023, Peinf101Scf01097g09021, Peinf101Scf01099g01021, Peinf101Scf01099g02006, Peinf101Scf01099g02019, Peinf101Scf01099g03010,
Peinf101Scf01099g03015, Peinf101Scf01099g04002, Peinf101Scf01099g06018, Peinf101Scf01099t03001, Peinf101Scf01100g00007, Peinf101Scf01102g00004, Peinf101Scf01103g01001, Peinf101Scf01103g01008, Peinf101Scf01103g05017, Peinf101Scf01103g05019, Peinf101Scf01105g00010, Peinf101Scf01105g01005, Peinf101Scf01105g13008, Peinf101Scf01109g02013, Peinf101Scf01109g02014, Peinf101Scf01109g03012, Peinf101Scf01109g03013, Peinf101Scf01109g04006, Peinf101Scf01109g07012, Peinf101Scf01109g07019, Peinf101Scf01109g08011, Peinf101Scf01110g00010, Peinf101Scf01110g01003, Peinf101Scf01110g01015, Peinf101Scf01110g03013,
Peinf101Scf01110g04015, Peinf101Scf01112g00001, Peinf101Scf01113g00016, Peinf101Scf01115g00019, Peinf101Scf01117g02011, Peinf101Scf01117g02012, Peinf101Scf01117g04006, Peinf101Scf01117g04024, Peinf101Scf01117g09015, Peinf101Scf01117g10006, Peinf101Scf01117g10015, Peinf101Scf01117g10019, Peinf101Scf01117g10020, Peinf101Scf01118g02002, Peinf101Scf01118g03002, Peinf101Scf01118g05003, Peinf101Scf01118g07003, Peinf101Scf01118g07013, Peinf101Scf01118g09010, Peinf101Scf01118g13018, Peinf101Scf01119g00016, Peinf101Scf01119g00018, Peinf101Scf01119g02012, Peinf101Scf01119g02016, Peinf101Scf01119g06011,
Peinf101Scf01119g07016, Peinf101Scf01119g08004, Peinf101Scf01119g08026, Peinf101Scf01119g08032, Peinf101Scf01119g09009, Peinf101Scf01119t07001, Peinf101Scf01120g01012, Peinf101Scf01120g03021, Peinf101Scf01123g00001, Peinf101Scf01123g00002, Peinf101Scf01123g04006, Peinf101Scf01123g08005, Peinf101Scf01123g09001, Peinf101Scf01123g10006, Peinf101Scf01123g11017, Peinf101Scf01123g13007, Peinf101Scf01123g14008, Peinf101Scf01126g00005, Peinf101Scf01126g00006, Peinf101Scf01126g02023, Peinf101Scf01129g01007, Peinf101Scf01129g02006, Peinf101Scf01129g03005, Peinf101Scf01129g03030, Peinf101Scf01134g04010,
Peinf101Scf01134g05002, Peinf101Scf01136g00001, Peinf101Scf01136g02009, Peinf101Scf01136g03007, Peinf101Scf01136g04011, Peinf101Scf01136g04013, Peinf101Scf01136g04014, Peinf101Scf01136g05008, Peinf101Scf01136g08014, Peinf101Scf01136g08019, Peinf101Scf01139g00007, Peinf101Scf01139g02003, Peinf101Scf01139g02014, Peinf101Scf01139g04001, Peinf101Scf01139g04016, Peinf101Scf01139g04018, Peinf101Scf01139g05007, Peinf101Scf01139g06002, Peinf101Scf01139g06016, Peinf101Scf01142g00018, Peinf101Scf01142g01027, Peinf101Scf01142g01029, Peinf101Scf01142g01036, Peinf101Scf01142g01041, Peinf101Scf01142g02005,
Peinf101Scf01142g02018, Peinf101Scf01142g03007, Peinf101Scf01142g03025, Peinf101Scf01142g04005, Peinf101Scf01142g04016, Peinf101Scf01142g04024, Peinf101Scf01142g04028, Peinf101Scf01142g05048, Peinf101Scf01142g05050, Peinf101Scf01142g05058, Peinf101Scf01142g05060, Peinf101Scf01142g05062, Peinf101Scf01142g06005, Peinf101Scf01142g06032, Peinf101Scf01142g06036, Peinf101Scf01142g06038, Peinf101Scf01142g07011, Peinf101Scf01142g07042, Peinf101Scf01142g08049, Peinf101Scf01142g08057, Peinf101Scf01142g09035, Peinf101Scf01142g09038, Peinf101Scf01142g09040, Peinf101Scf01142g10011, Peinf101Scf01142g10012,
Peinf101Scf01142g10018, Peinf101Scf01142g10041, Peinf101Scf01142g10052, Peinf101Scf01142g10054, Peinf101Scf01142g10060, Peinf101Scf01142g10074, Peinf101Scf01142g10075, Peinf101Scf01143g00014, Peinf101Scf01143g01008, Peinf101Scf01143g01017, Peinf101Scf01143g02028, Peinf101Scf01145g03011, Peinf101Scf01145g04014, Peinf101Scf01145g10010, Peinf101Scf01147g00018, Peinf101Scf01149g08001, Peinf101Scf01151g00016, Peinf101Scf01151g00019, Peinf101Scf01151g00024, Peinf101Scf01153g01007, Peinf101Scf01153g10011, Peinf101Scf01153g11001, Peinf101Scf01154g01011, Peinf101Scf01154g03021, Peinf101Scf01154g04015,
Peinf101Scf01155g00008, Peinf101Scf01155g01002, Peinf101Scf01155g01018, Peinf101Scf01155g02008, Peinf101Scf01155g04023, Peinf101Scf01155g04028, Peinf101Scf01158g00005, Peinf101Scf01160g00006, Peinf101Scf01161g01014, Peinf101Scf01161g01015, Peinf101Scf01161g03019, Peinf101Scf01161g03028, Peinf101Scf01163g00015, Peinf101Scf01163g00018, Peinf101Scf01163g01019, Peinf101Scf01163g03014, Peinf101Scf01163g03015, Peinf101Scf01163g03022, Peinf101Scf01164g00002, Peinf101Scf01164g00006, Peinf101Scf01164g00025, Peinf101Scf01164g00027, Peinf101Scf01164g01013, Peinf101Scf01164g01016, Peinf101Scf01164g03015,
Peinf101Scf01164g03016, Peinf101Scf01164g04022, Peinf101Scf01164g05012, Peinf101Scf01164g05022, Peinf101Scf01164g05023, Peinf101Scf01164g06022, Peinf101Scf01164g06029, Peinf101Scf01164g07001, Peinf101Scf01164g07011, Peinf101Scf01164g08001, Peinf101Scf01164g09017, Peinf101Scf01164g09023, Peinf101Scf01164g10009, Peinf101Scf01164g10011, Peinf101Scf01165g01011, Peinf101Scf01166g01002, Peinf101Scf01166g01008, Peinf101Scf01166g01016, Peinf101Scf01166g02013, Peinf101Scf01166g02023, Peinf101Scf01166g03015, Peinf101Scf01166g04022, Peinf101Scf01166g04025, Peinf101Scf01166g04027, Peinf101Scf01166g04030,
Peinf101Scf01166g06028, Peinf101Scf01166g06033, Peinf101Scf01166g06038, Peinf101Scf01166g06039, Peinf101Scf01166g06043, Peinf101Scf01166g06044, Peinf101Scf01166g07003, Peinf101Scf01166g07026, Peinf101Scf01166g07028, Peinf101Scf01166g07043, Peinf101Scf01168g03002, Peinf101Scf01168g03007, Peinf101Scf01168g03017, Peinf101Scf01168g03023, Peinf101Scf01169g01019, Peinf101Scf01169g02001, Peinf101Scf01171g00010, Peinf101Scf01171g01008, Peinf101Scf01171g01022, Peinf101Scf01171g02034, Peinf101Scf01171g02035, Peinf101Scf01171g02036, Peinf101Scf01171g02037, Peinf101Scf01172g00007, Peinf101Scf01172g02031,
Peinf101Scf01172g02033, Peinf101Scf01172g03008, Peinf101Scf01173g02007, Peinf101Scf01174g02004, Peinf101Scf01174g03011, Peinf101Scf01174g05006, Peinf101Scf01174g08014, Peinf101Scf01174g09018, Peinf101Scf01175g00003, Peinf101Scf01175g01017, Peinf101Scf01175g02014, Peinf101Scf01175g03026, Peinf101Scf01175g03030, Peinf101Scf01175g03039, Peinf101Scf01175g03041, Peinf101Scf01175g04015, Peinf101Scf01175g04016, Peinf101Scf01175g05033, Peinf101Scf01175g05034, Peinf101Scf01175g05036, Peinf101Scf01175g06019, Peinf101Scf01175g07021, Peinf101Scf01175g08006, Peinf101Scf01175g08007, Peinf101Scf01175g08058,
Peinf101Scf01175g08074, Peinf101Scf01176g00002, Peinf101Scf01176g00014, Peinf101Scf01177g00002, Peinf101Scf01177g04014, Peinf101Scf01177g06003, Peinf101Scf01178g00013, Peinf101Scf01178g00014, Peinf101Scf01178g01010, Peinf101Scf01178g01012, Peinf101Scf01178g01013, Peinf101Scf01178g02022, Peinf101Scf01178g02029, Peinf101Scf01178g05006, Peinf101Scf01178t02003, Peinf101Scf01179g01016, Peinf101Scf01179g02021, Peinf101Scf01179g02028, Peinf101Scf01180g00016, Peinf101Scf01180g01004, Peinf101Scf01180g01015, Peinf101Scf01180g01017, Peinf101Scf01180g02015, Peinf101Scf01180g02016, Peinf101Scf01180g02021,
Peinf101Scf01180g03019, Peinf101Scf01180g03023, Peinf101Scf01180g04017, Peinf101Scf01180g05015, Peinf101Scf01180g06010, Peinf101Scf01180g06012, Peinf101Scf01180g07030, Peinf101Scf01180g07035, Peinf101Scf01180g07039, Peinf101Scf01180g07042, Peinf101Scf01180g08007, Peinf101Scf01180g08018, Peinf101Scf01180g09033, Peinf101Scf01180g09041, Peinf101Scf01180t01001, Peinf101Scf01181g01017, Peinf101Scf01181g01022, Peinf101Scf01182g01006, Peinf101Scf01183g00007, Peinf101Scf01183g00010, Peinf101Scf01184g00005, Peinf101Scf01184g02005, Peinf101Scf01184g03002, Peinf101Scf01185g00009, Peinf101Scf01186g00022,
Peinf101Scf01186g02013, Peinf101Scf01186g02023, Peinf101Scf01186g02027, Peinf101Scf01186g03014, Peinf101Scf01186g03019, Peinf101Scf01186g03024, Peinf101Scf01186g04025, Peinf101Scf01186g05001, Peinf101Scf01186g05022, Peinf101Scf01186g06026, Peinf101Scf01186g06037, Peinf101Scf01186g07019, Peinf101Scf01186g07035, Peinf101Scf01186g07037, Peinf101Scf01186g07041, Peinf101Scf01187g01012, Peinf101Scf01187g10012, Peinf101Scf01187g11005, Peinf101Scf01187t03001, Peinf101Scf01188g00003, Peinf101Scf01189g00001, Peinf101Scf01189g02003, Peinf101Scf01189g03013, Peinf101Scf01189g04046, Peinf101Scf01190g01010,
Peinf101Scf01190g02020, Peinf101Scf01191g00002, Peinf101Scf01191g01019, Peinf101Scf01191g01020, Peinf101Scf01191g01021, Peinf101Scf01192g00008, Peinf101Scf01192g00014, Peinf101Scf01192g02040, Peinf101Scf01192g02056, Peinf101Scf01192g03007, Peinf101Scf01192g03047, Peinf101Scf01192g04033, Peinf101Scf01192g04040, Peinf101Scf01192g04044, Peinf101Scf01192g04045, Peinf101Scf01192g06007, Peinf101Scf01192g06043, Peinf101Scf01192g06045, Peinf101Scf01192g07002, Peinf101Scf01192g07030, Peinf101Scf01192g07044, Peinf101Scf01192g08025, Peinf101Scf01192g08034, Peinf101Scf01192g08046, Peinf101Scf01192g08050,
Peinf101Scf01192g08053, Peinf101Scf01192g08059, Peinf101Scf01192g09048, Peinf101Scf01192g09054, Peinf101Scf01192g09058, Peinf101Scf01192t03001, Peinf101Scf01193g00013, Peinf101Scf01193g00015, Peinf101Scf01195g04004, Peinf101Scf01195g06015, Peinf101Scf01197g00007, Peinf101Scf01198g00018, Peinf101Scf01198g00019, Peinf101Scf01199g00013, Peinf101Scf01199g03004, Peinf101Scf01199g11002, Peinf101Scf01199g12010, Peinf101Scf01199g13008, Peinf101Scf01199g14006, Peinf101Scf01200g01003, Peinf101Scf01200g02007, Peinf101Scf01200g05001, Peinf101Scf01200g06005, Peinf101Scf01200g09011, Peinf101Scf01201g00004,
Peinf101Scf01201g00016, Peinf101Scf01201g01019, Peinf101Scf01201g02009, Peinf101Scf01201g03015, Peinf101Scf01201g03016, Peinf101Scf01201g03020, Peinf101Scf01201g04025, Peinf101Scf01201g05008, Peinf101Scf01201g05012, Peinf101Scf01201g05016, Peinf101Scf01202g00006, Peinf101Scf01202g01006, Peinf101Scf01202g02003, Peinf101Scf01202g04012, Peinf101Scf01202g05007, Peinf101Scf01202g05008, Peinf101Scf01203g02003, Peinf101Scf01203g05005, Peinf101Scf01203g05015, Peinf101Scf01203g06011, Peinf101Scf01203g06013, Peinf101Scf01203g10012, Peinf101Scf01203g10014, Peinf101Scf01203g11017, Peinf101Scf01203g12023,
Peinf101Scf01203g13021, Peinf101Scf01203g13024, Peinf101Scf01203g13026, Peinf101Scf01203g14009, Peinf101Scf01203g14010, Peinf101Scf01203g16002, Peinf101Scf01203g16003, Peinf101Scf01204g00038, Peinf101Scf01204g00042, Peinf101Scf01205g02007, Peinf101Scf01205g03021, Peinf101Scf01205g03029, Peinf101Scf01205g03030, Peinf101Scf01205g03031, Peinf101Scf01205g03032, Peinf101Scf01206g00012, Peinf101Scf01206g00013, Peinf101Scf01206g00014, Peinf101Scf01208g00016, Peinf101Scf01208g01018, Peinf101Scf01208g02008, Peinf101Scf01208g02028, Peinf101Scf01208g03021, Peinf101Scf01208g03023, Peinf101Scf01208g03024,
Peinf101Scf01208g05011, Peinf101Scf01208g05012, Peinf101Scf01208g06032, Peinf101Scf01208g07023, Peinf101Scf01208g08001, Peinf101Scf01208g08002, Peinf101Scf01208t07001, Peinf101Scf01209g00007, Peinf101Scf01209g00013, Peinf101Scf01211g00011, Peinf101Scf01214g00005, Peinf101Scf01214g03015, Peinf101Scf01214g03018, Peinf101Scf01217g00013, Peinf101Scf01218g02009, Peinf101Scf01218g02010, Peinf101Scf01218g04002, Peinf101Scf01218g08014, Peinf101Scf01218g09017, Peinf101Scf01218g11012, Peinf101Scf01218g12001, Peinf101Scf01218g13013, Peinf101Scf01218t08001, Peinf101Scf01219g00011, Peinf101Scf01221g00004
